Pectin degradation in Pedobacter puniceus

Class: Glycan metabolism. Proteins placed by automatic annotation (unreviewed entries).

Sub-pathway: 2-dehydro-3-deoxy-D-gluconate from pectin
Step 1 of 5: pectinesterase (EC 3.1.1.11). Genes: GJJ64_07580 (A0A7K0FM45), GJJ64_07610 (A0A7K0FNQ1)
  [(1->4)-alpha-D-galacturonosyl methyl ester](n) + n H2O = [(1->4)-alpha-D-galacturonosyl](n) + n methanol + n H(+) [RHEA:22380]
Step 4 of 5: 5-dehydro-4-deoxy-D-glucuronate isomerase (EC 5.3.1.17). Genes: kduI (GJJ64_05190, A0A7K0FKS2)
  5-dehydro-4-deoxy-D-glucuronate = 3-deoxy-D-glycero-2,5-hexodiulosonate [RHEA:23896]
